Organism: Davidia involucrata
Source: MapMan bin assignment (PLAZA 5.0)

Genes assigned to this bin (1):
- Dinv36730

MapMan bin: Protein homeostasis > proteolysis > metallopeptidase activities > M16 families > peptidase (PQQL-like)
Identifier: 19.4.5.4.1
Parent bin: Protein homeostasis > proteolysis > metallopeptidase activities > M16 families
